Organism: Euhalothece natronophila Z-M001, genome GCF_007904085.1 (Cyanobacteriota); 1 of 7 orthologous groups of one pathway present.

- DotG, Type IVB secretion/DNA transfer system protein DotG/IcmE, contains pentapeptide repeats (COG1357): FRE64_RS00805 (WP_146294218.1, 329 aa), FRE64_RS00820 (WP_146294221.1, 326 aa), FRE64_RS02375 (WP_146294496.1, 332 aa), FRE64_RS02655 (WP_146294547.1, 518 aa), FRE64_RS02715 (WP_146294558.1, 296 aa), FRE64_RS02770 (WP_246140374.1, 166 aa), FRE64_RS04420 (WP_146294847.1, 811 aa), FRE64_RS06715 (WP_146295248.1, 243 aa), FRE64_RS06730 (WP_146295250.1, 121 aa), FRE64_RS07795 (WP_146295449.1, 169 aa), FRE64_RS08820 (WP_146295657.1, 256 aa), FRE64_RS11480 (WP_146296341.1, 165 aa), FRE64_RS13070 (WP_146296628.1, 212 aa), FRE64_RS15170 (WP_146297002.1, 450 aa), FRE64_RS17800 (WP_246140379.1, 334 aa)
Not found in this genome: DotC (COG6034), DotD (COG6035), DotE (COG6036), DotF (COG6037), DotH (COG6038), DotN (COG6039)

Pathway or system: Type IVB secretion/DNA transfer system.
